Lipoprotein biosynthesis (diacylglyceryl transfer) in Rhizobium terricola

Class: Protein modification. Proteins placed by automatic annotation (unreviewed entries).

Member: phosphatidylglycerol--prolipoprotein diacylglyceryl transferase (EC 2.5.1.145). Genes: lgt (HHL25_02580, A0A7Y0FUX3)
  L-cysteinyl-[prolipoprotein] + a 1,2-diacyl-sn-glycero-3-phospho-(1'-sn-glycerol) = an S-1,2-diacyl-sn-glyceryl-L-cysteinyl-[prolipoprotein] + sn-glycerol 1-phosphate + H(+) [RHEA:56712]
